Nitrate reduction (assimilation) in Vreelandella nanhaiensis

Class: Nitrogen metabolism. Proteins placed by automatic annotation (unreviewed entries).

Other members. Genes: ELY38_01365 (A0A433KXE3)
